EMBL GEMs Pseudomonas yangmingensis DSM 24213: Tyrosine, Tryptophan, and Phenylalanine Metabolism
Organism: Pseudomonas yangmingensis DSM 24213
21 reactions and 23 genes.
The model file names no subsystems; reactions are grouped by the subsystem or pathway that their identifiers have in BiGG, VMH, KEGG or MetaCyc, so a group may be only a fragment of its pathway.

1. 3-deoxy-D-arabino-heptulosonate 7-phosphate synthetase (DDPA), EC 2.5.1.54
   D-Erythrose 4-phosphate + H2O + Phosphoenolpyruvate => 2-Dehydro-3-deoxy-D-arabino-heptonate 7-phosphate + Phosphate  (cytosol)
   Genes: WP_093473687.1 or WP_093475078.1 or WP_093476958.1

2. 3-dehydroquinate synthase (DHQS), EC 4.2.3.4
   2-Dehydro-3-deoxy-D-arabino-heptonate 7-phosphate => 3-Dehydroquinate + Phosphate  (cytosol)
   Genes: WP_093472832.1

3. 3-dehydroquinate dehydratase, irreversible (DHQTi), EC 4.2.1.10
   3-Dehydroquinate => 3-Dehydroshikimate + H2O  (cytosol)
   Genes: WP_093471466.1

4. Shikimate dehydrogenase (SHK3Dr), EC 1.1.1.282
   3-Dehydroshikimate + H+ + NADPH <=> NADP+ + Shikimate  (cytosol)
   Genes: WP_093474695.1

5. Shikimate kinase (SHKK), EC 2.7.1.71
   ATP + Shikimate => ADP + H+ + Shikimate 5-phosphate  (cytosol)
   Genes: WP_093472834.1

6. 3-phosphoshikimate 1-carboxyvinyltransferase (PSCVT), EC 2.5.1.19
   Phosphoenolpyruvate + Shikimate 5-phosphate <=> 5-O-(1-Carboxyvinyl)-3-phosphoshikimate + Phosphate  (cytosol)
   Genes: WP_093476011.1

7. Chorismate synthase (CHORS), EC 4.2.3.5
   5-O-(1-Carboxyvinyl)-3-phosphoshikimate => Chorismate + Phosphate  (cytosol)
   Genes: WP_093476930.1

8. Anthranilate synthase (ANS), EC 4.1.3.27
   Chorismate + L-Glutamine => Anthranilate + L-Glutamate + H+ + Pyruvate  (cytosol)
   Genes: WP_093477663.1 or (WP_093472738.1 and WP_093472740.1)

9. Anthranilate phosphoribosyltransferase (ANPRT), EC 2.4.2.18
   Anthranilate + 5-Phospho-alpha-D-ribose 1-diphosphate => Diphosphate + N-(5-Phospho-D-ribosyl)anthranilate  (cytosol)
   Genes: WP_093472736.1

10. Phosphoribosylanthranilate isomerase (irreversible) (PRAIi), EC 5.3.1.24
   N-(5-Phospho-D-ribosyl)anthranilate => 1-(2-Carboxyphenylamino)-1-deoxy-D-ribulose 5-phosphate  (cytosol)
   Genes: WP_093476684.1

11. Indole-3-glycerol-phosphate synthase (IGPS), EC 4.1.1.48
   1-(2-Carboxyphenylamino)-1-deoxy-D-ribulose 5-phosphate + H+ => C'-(3-Indolyl)-glycerol 3-phosphate + CO2 + H2O  (cytosol)
   Genes: WP_093472734.1

12. Tryptophan synthase (indoleglycerol phosphate) (TRPS1), EC 4.2.1.20
   C'-(3-Indolyl)-glycerol 3-phosphate + L-Serine => Glyceraldehyde 3-phosphate + H2O + L-Tryptophan  (cytosol)
   Genes: (WP_093476687.1 and WP_093476690.1) or (WP_093476690.1 and WP_093477771.1)

13. Tryptophan synthase (indoleglycerol phosphate) (TRPS3), EC 4.2.1.20
   C'-(3-Indolyl)-glycerol 3-phosphate => Glyceraldehyde 3-phosphate + Indole  (cytosol)
   Genes: WP_093476690.1

14. Tryptophan synthase (indole) (TRPS2), EC 4.2.1.20
   Indole + L-Serine => H2O + L-Tryptophan  (cytosol)
   Genes: WP_093476687.1

15. Phenylalanine transaminase (PHETA1), EC 2.6.1.9
   2-Oxoglutarate + L-Phenylalanine <=> L-Glutamate + Phenylpyruvate  (cytosol)
   Genes: WP_093473732.1 or WP_093475417.1 or WP_093476008.1 or WP_093477168.1

16. Tyrosine transaminase (TYRTA), EC 2.6.1.1, 2.6.1.5, 2.6.1.57
   2-Oxoglutarate + L-Tyrosine <=> 3-(4-Hydroxyphenyl)pyruvate + L-Glutamate  (cytosol)
   Genes: WP_093473732.1 or WP_093475417.1 or WP_093476008.1

17. Indolepyruvate ferredoxin oxidoreductase (phenylpyvurate) (IOR2b)
   CoA + Phenylpyruvate + Ferredoxin (oxidized form 4:2) <=> CO2 + H+ + Phenylacetyl-CoA + Ferredoxin (reduced form 4:2)  (cytosol)

18. Chorismate mutase (CHORM), EC 5.4.99.5
   Chorismate => Prephenate  (cytosol)
   Genes: WP_093476005.1

19. Prephenate dehydrogenase (PPND), EC 1.3.1.12
   NAD+ + Prephenate => 3-(4-Hydroxyphenyl)pyruvate + CO2 + NADH  (cytosol)
   Genes: WP_093476011.1

20. Prephenate dehydratase (PPNDH), EC 4.2.1.91
   H+ + Prephenate => CO2 + H2O + Phenylpyruvate  (cytosol)
   Genes: WP_093476005.1

21. Indole 3 pyruvate decarboxylase (INDPYRD), EC 4.1.1.74
   H+ + Indolepyruvate <=> CO2 + Indole 3 acetaldehyde  (cytosol)

Genes: WP_093472736.1, WP_093477663.1, WP_093472738.1, WP_093472740.1, WP_093476005.1, WP_093476930.1, WP_093473687.1, WP_093475078.1, WP_093476958.1, WP_093472832.1, WP_093471466.1, WP_093472734.1, WP_093473732.1, WP_093475417.1, WP_093476008.1, WP_093477168.1, WP_093476011.1, WP_093476684.1, WP_093474695.1, WP_093472834.1, WP_093476687.1, WP_093476690.1, WP_093477771.1